Organism: Oryza barthii
Source: PlantRegMap (part 2 of 6)
Method: promoter scan with the factor's binding motif, no further support

Genes with the motif in their promoter, continued:
OBART01G33510, OBART01G33540, OBART01G33560, OBART01G33610, OBART01G33640, OBART01G33650, OBART01G33660, OBART01G33670, OBART01G33740, OBART01G33750, OBART01G33760, OBART01G33810, OBART01G33840, OBART01G33860, OBART01G33960, OBART01G33980, OBART01G33990, OBART01G34030, OBART01G34040, OBART01G34100, OBART01G34110, OBART01G34130, OBART01G34140, OBART01G34340, OBART01G34350,
OBART01G34380, OBART01G34430, OBART01G34440, OBART01G34480, OBART01G34520, OBART01G34610, OBART01G34620, OBART01G34630, OBART01G34660, OBART01G34680, OBART01G34700, OBART01G34780, OBART01G34790, OBART01G34870, OBART01G34880, OBART01G35020, OBART01G35030, OBART01G35070, OBART01G35130, OBART01G35160, OBART01G35170, OBART01G35180, OBART01G35190, OBART01G35200, OBART01G35240,
OBART01G35330, OBART01G35460, OBART01G35510, OBART01G35590, OBART01G35600, OBART01G35660, OBART01G35710, OBART01G35740, OBART01G35750, OBART01G35780, OBART01G35830, OBART01G35880, OBART01G36140, OBART01G36210, OBART01G36220, OBART01G36230, OBART01G36250, OBART01G36300, OBART01G36330, OBART01G36380, OBART01G36390, OBART01G36410, OBART01G36480, OBART01G36490, OBART01G36500,
OBART01G36590, OBART01G36640, OBART01G36740, OBART01G36760, OBART01G36780, OBART01G36800, OBART01G36830, OBART01G36910, OBART01G36930, OBART01G36990, OBART01G37120, OBART01G37140, OBART01G37180, OBART01G37210, OBART01G37300, OBART01G37310, OBART01G37370, OBART01G37380, OBART01G37400, OBART01G37420, OBART01G37460, OBART01G37500, OBART01G37520, OBART01G37530, OBART01G37550,
OBART01G37690, OBART01G37800, OBART01G37820, OBART01G37840, OBART01G37850, OBART01G37970, OBART01G37990, OBART01G38020, OBART01G38140, OBART01G38150, OBART01G38180, OBART01G38190, OBART01G38270, OBART01G38310, OBART01G38360, OBART01G38370, OBART01G38510, OBART01G38560, OBART01G38590, OBART01G38630, OBART01G38670, OBART01G38690, OBART01G38720, OBART01G38760, OBART01G38790,
OBART01G38800, OBART01G38810, OBART01G38820, OBART01G38830, OBART01G38860, OBART01G38870, OBART01G38950, OBART01G38960, OBART01G38970, OBART01G39040, OBART01G39150, OBART01G39200, OBART01G39270, OBART01G39320, OBART01G39400, OBART01G39410, OBART01G39450, OBART01G39510, OBART01G39530, OBART01G39560, OBART01G39580, OBART01G39600, OBART01G39610, OBART01G39620, OBART01G39630,
OBART01G39650, OBART01G39680, OBART01G39690, OBART01G39710, OBART01G39720, OBART01G39740, OBART01G39770, OBART01G39820, OBART01G39830, OBART01G39960, OBART01G39990, OBART01G40000, OBART01G40030, OBART01G40050, OBART01G40140, OBART01G40170, OBART01G40200, OBART01G40220, OBART01G40230, OBART01G40240, OBART01G40270, OBART01G40290, OBART01G40300, OBART01G40320, OBART01G40330,
OBART01G40340, OBART01G40440, OBART01G40490, OBART01G40510, OBART01G40520, OBART01G40540, OBART01G40590, OBART01G40610, OBART01G40660, OBART01G40680, OBART01G40690, OBART01G40750, OBART01G40870, OBART01G41060, OBART01G41090, OBART01G41140, OBART01G41190, OBART01G41270, OBART01G41280, OBART01G41300, OBART01G41310, OBART01G41320, OBART01G41400, OBART01G41510, OBART01G41660,
OBART01G41680, OBART01G41700, OBART01G41730, OBART01G41800, OBART01G41820, OBART01G41860, OBART01G41870, OBART01G41890, OBART01G41900, OBART01G41940, OBART01G42050, OBART01G42060, OBART01G42090, OBART01G42190, OBART01G42200, OBART01G42210, OBART01G42230, OBART01G42250, OBART01G42260, OBART01G42290, OBART01G42300, OBART01G42330, OBART01G42370, OBART01G42490, OBART01G42500,
OBART01G42560, OBART01G42570, OBART01G42610, OBART01G42680, OBART01G42700, OBART01G42710, OBART01G42720, OBART01G42750, OBART01G42770, OBART01G42810, OBART01G42820, OBART01G42840, OBART01G42950, OBART01G42990, OBART01G43010, OBART01G43050, OBART01G43060, OBART01G43080, OBART01G43100, OBART01G43130, OBART01G43140, OBART01G43180, OBART01G43210, OBART01G43230, OBART01G43260,
OBART01G43290, OBART01G43350, OBART01G43400, OBART01G43410, OBART01G43590, OBART01G43610, OBART01G43710, OBART01G43740, OBART01G43800, OBART01G43810, OBART01G43830, OBART01G43900, OBART01G43930, OBART01G44020, OBART01G44030, OBART01G44090, OBART01G44100, OBART01G44130, OBART01G44160, OBART01G44180, OBART01G44230, OBART01G44260, OBART01G44270, OBART01G44330, OBART01G44360,
OBART01G44430, OBART01G44440, OBART01G44480, OBART01G44490, OBART01G44500, OBART01G44510, OBART01G44530, OBART01G44560, OBART01G44600, OBART01G44610, OBART01G44620, OBART01G44670, OBART01G44690, OBART01G44740, OBART01G44790, OBART01G44800, OBART01G44920, OBART01G44970, OBART01G44980, OBART01G45000, OBART01G45010, OBART01G45020, OBART01G45040, OBART01G45060, OBART01G45070,
OBART01G45120, OBART01G45160, OBART01G45240, OBART01G45250, OBART01G45270, OBART01G45280, OBART01G45290, OBART01G45310, OBART01G45330, OBART01G45380, OBART01G45390, OBART01G45430, OBART01G45440, OBART01G45460, OBART01G45480, OBART01G45530, OBART01G45560, OBART01G45610, OBART01G45650, OBART01G45670, OBART01G45690, OBART01G45700, OBART01G45770, OBART01G45800, OBART01G45860,
OBART01G45900, OBART01G45940, OBART01G45980, OBART02G00010, OBART02G00050, OBART02G00060, OBART02G00130, OBART02G00160, OBART02G00170, OBART02G00200, OBART02G00210, OBART02G00220, OBART02G00230, OBART02G00270, OBART02G00290, OBART02G00340, OBART02G00360, OBART02G00370, OBART02G00410, OBART02G00430, OBART02G00450, OBART02G00470, OBART02G00480, OBART02G00530, OBART02G00560,
OBART02G00570, OBART02G00660, OBART02G00680, OBART02G00710, OBART02G00720, OBART02G00730, OBART02G00770, OBART02G00800, OBART02G00810, OBART02G00870, OBART02G00900, OBART02G00950, OBART02G00970, OBART02G00990, OBART02G01020, OBART02G01070, OBART02G01140, OBART02G01150, OBART02G01200, OBART02G01210, OBART02G01220, OBART02G01280, OBART02G01290, OBART02G01310, OBART02G01320,
OBART02G01340, OBART02G01370, OBART02G01440, OBART02G01480, OBART02G01490, OBART02G01510, OBART02G01560, OBART02G01580, OBART02G01590, OBART02G01610, OBART02G01640, OBART02G01700, OBART02G01740, OBART02G01750, OBART02G01780, OBART02G01820, OBART02G01840, OBART02G01950, OBART02G01980, OBART02G02050, OBART02G02060, OBART02G02070, OBART02G02080, OBART02G02100, OBART02G02140,
OBART02G02150, OBART02G02160, OBART02G02170, OBART02G02190, OBART02G02200, OBART02G02270, OBART02G02280, OBART02G02290, OBART02G02320, OBART02G02370, OBART02G02380, OBART02G02390, OBART02G02450, OBART02G02470, OBART02G02480, OBART02G02510, OBART02G02550, OBART02G02610, OBART02G02620, OBART02G02700, OBART02G02730, OBART02G02830, OBART02G02840, OBART02G02860, OBART02G02870,
OBART02G02920, OBART02G02930, OBART02G02960, OBART02G03010, OBART02G03100, OBART02G03150, OBART02G03210, OBART02G03220, OBART02G03240, OBART02G03260, OBART02G03300, OBART02G03350, OBART02G03450, OBART02G03460, OBART02G03470, OBART02G03720, OBART02G03760, OBART02G03770, OBART02G03780, OBART02G03840, OBART02G03850, OBART02G03870, OBART02G03880, OBART02G03920, OBART02G03930,
OBART02G03940, OBART02G03990, OBART02G04030, OBART02G04050, OBART02G04060, OBART02G04110, OBART02G04130, OBART02G04150, OBART02G04160, OBART02G04210, OBART02G04270, OBART02G04320, OBART02G04350, OBART02G04410, OBART02G04430, OBART02G04450, OBART02G04490, OBART02G04500, OBART02G04620, OBART02G04770, OBART02G04780, OBART02G04850, OBART02G04870, OBART02G04880, OBART02G04900,
OBART02G04960, OBART02G04970, OBART02G05010, OBART02G05040, OBART02G05080, OBART02G05110, OBART02G05120, OBART02G05130, OBART02G05140, OBART02G05170, OBART02G05190, OBART02G05200, OBART02G05220, OBART02G05230, OBART02G05240, OBART02G05260, OBART02G05270, OBART02G05310, OBART02G05340, OBART02G05350, OBART02G05360, OBART02G05410, OBART02G05430, OBART02G05440, OBART02G05490,
OBART02G05510, OBART02G05520, OBART02G05530, OBART02G05580, OBART02G05600, OBART02G05610, OBART02G05640, OBART02G05660, OBART02G05740, OBART02G05750, OBART02G05820, OBART02G05840, OBART02G05850, OBART02G05900, OBART02G05960, OBART02G05970, OBART02G06010, OBART02G06020, OBART02G06050, OBART02G06080, OBART02G06170, OBART02G06180, OBART02G06190, OBART02G06220, OBART02G06230,
OBART02G06240, OBART02G06330, OBART02G06340, OBART02G06370, OBART02G06410, OBART02G06420, OBART02G06430, OBART02G06450, OBART02G06480, OBART02G06490, OBART02G06520, OBART02G06570, OBART02G06600, OBART02G06610, OBART02G06650, OBART02G06660, OBART02G06700, OBART02G06730, OBART02G06760, OBART02G06820, OBART02G06900, OBART02G06970, OBART02G06990, OBART02G07060, OBART02G07070,
OBART02G07080, OBART02G07160, OBART02G07220, OBART02G07290, OBART02G07310, OBART02G07370, OBART02G07380, OBART02G07470, OBART02G07490, OBART02G07540, OBART02G07590, OBART02G07600, OBART02G07610, OBART02G07640, OBART02G07670, OBART02G07680, OBART02G07690, OBART02G07700, OBART02G07710, OBART02G07730, OBART02G07760, OBART02G07810, OBART02G07830, OBART02G07850, OBART02G07880,
OBART02G07900, OBART02G07930, OBART02G07960, OBART02G08040, OBART02G08090, OBART02G08130, OBART02G08170, OBART02G08210, OBART02G08230, OBART02G08320, OBART02G08370, OBART02G08390, OBART02G08450, OBART02G08490, OBART02G08610, OBART02G08640, OBART02G08650, OBART02G08690, OBART02G08710, OBART02G08720, OBART02G08730, OBART02G08810, OBART02G08820, OBART02G08840, OBART02G08850,
OBART02G08870, OBART02G08920, OBART02G08930, OBART02G08940, OBART02G08980, OBART02G09000, OBART02G09010, OBART02G09070, OBART02G09080, OBART02G09150, OBART02G09160, OBART02G09180, OBART02G09290, OBART02G09350, OBART02G09410, OBART02G09430, OBART02G09450, OBART02G09480, OBART02G09490, OBART02G09530, OBART02G09550, OBART02G09570, OBART02G09580, OBART02G09590, OBART02G09770,
OBART02G09780, OBART02G09810, OBART02G09850, OBART02G09870, OBART02G09900, OBART02G09910, OBART02G09930, OBART02G09940, OBART02G10000, OBART02G10020, OBART02G10040, OBART02G10060, OBART02G10140, OBART02G10160, OBART02G10200, OBART02G10250, OBART02G10300, OBART02G10310, OBART02G10320, OBART02G10330, OBART02G10340, OBART02G10370, OBART02G10530, OBART02G10540, OBART02G10620,
OBART02G10830, OBART02G10860, OBART02G10890, OBART02G10910, OBART02G10940, OBART02G10950, OBART02G10970, OBART02G11000, OBART02G11020, OBART02G11050, OBART02G11060, OBART02G11130, OBART02G11170, OBART02G11220, OBART02G11280, OBART02G11300, OBART02G11320, OBART02G11430, OBART02G11440, OBART02G11450, OBART02G11480, OBART02G11490, OBART02G11500, OBART02G11530, OBART02G11540,
OBART02G11560, OBART02G11610, OBART02G11620, OBART02G11680, OBART02G11690, OBART02G11770, OBART02G11840, OBART02G11850, OBART02G11860, OBART02G11910, OBART02G11930, OBART02G12010, OBART02G12030, OBART02G12130, OBART02G12190, OBART02G12250, OBART02G12260, OBART02G12300, OBART02G12310, OBART02G12320, OBART02G12340, OBART02G12350, OBART02G12370, OBART02G12380, OBART02G12390,
OBART02G12410, OBART02G12440, OBART02G12520, OBART02G12540, OBART02G12550, OBART02G12620, OBART02G12670, OBART02G12690, OBART02G12700, OBART02G12710, OBART02G12730, OBART02G12770, OBART02G12850, OBART02G12870, OBART02G12880, OBART02G12900, OBART02G12920, OBART02G13030, OBART02G13090, OBART02G13100, OBART02G13110, OBART02G13170, OBART02G13220, OBART02G13230, OBART02G13240,
OBART02G13250, OBART02G13260, OBART02G13330, OBART02G13390, OBART02G13430, OBART02G13490, OBART02G13500, OBART02G13540, OBART02G13560, OBART02G13600, OBART02G13640, OBART02G13660, OBART02G13710, OBART02G13730, OBART02G13740, OBART02G13750, OBART02G13900, OBART02G13950, OBART02G13970, OBART02G13980, OBART02G14020, OBART02G14030, OBART02G14050, OBART02G14070, OBART02G14110,
OBART02G14120, OBART02G14150, OBART02G14200, OBART02G14230, OBART02G14390, OBART02G14450, OBART02G14460, OBART02G14480, OBART02G14500, OBART02G14550, OBART02G14590, OBART02G14680, OBART02G14690, OBART02G14700, OBART02G14710, OBART02G14720, OBART02G14730, OBART02G14740, OBART02G14770, OBART02G14820, OBART02G14840, OBART02G14890, OBART02G14910, OBART02G14970, OBART02G14980,
OBART02G15010, OBART02G15040, OBART02G15070, OBART02G15120, OBART02G15130, OBART02G15170, OBART02G15270, OBART02G15280, OBART02G15290, OBART02G15300, OBART02G15310, OBART02G15360, OBART02G15380, OBART02G15390, OBART02G15420, OBART02G15460, OBART02G15470, OBART02G15480, OBART02G15490, OBART02G15530, OBART02G15550, OBART02G15580, OBART02G15600, OBART02G15620, OBART02G15650,
OBART02G15680, OBART02G15690, OBART02G15710, OBART02G15770, OBART02G15820, OBART02G15840, OBART02G15870, OBART02G15930, OBART02G15980, OBART02G15990, OBART02G16030, OBART02G16100, OBART02G16120, OBART02G16160, OBART02G16200, OBART02G16280, OBART02G16350, OBART02G16390, OBART02G16400, OBART02G16420, OBART02G16450, OBART02G16460, OBART02G16470, OBART02G16550, OBART02G16560,
OBART02G16600, OBART02G16650, OBART02G16680, OBART02G16770, OBART02G16870, OBART02G16880, OBART02G16910, OBART02G17000, OBART02G17020, OBART02G17080, OBART02G17140, OBART02G17190, OBART02G17200, OBART02G17340, OBART02G17350, OBART02G17360, OBART02G17370, OBART02G17380, OBART02G17410, OBART02G17450, OBART02G17490, OBART02G17520, OBART02G17540, OBART02G17570, OBART02G17600,
OBART02G17620, OBART02G17640, OBART02G17670, OBART02G17700, OBART02G17720, OBART02G17730, OBART02G17740, OBART02G17760, OBART02G17770, OBART02G17850, OBART02G17890, OBART02G17930, OBART02G18020, OBART02G18030, OBART02G18180, OBART02G18190, OBART02G18260, OBART02G18280, OBART02G18310, OBART02G18340, OBART02G18370, OBART02G18420, OBART02G18430, OBART02G18440, OBART02G18450,
OBART02G18460, OBART02G18480, OBART02G18500, OBART02G18520, OBART02G18540, OBART02G18560, OBART02G18570, OBART02G18580, OBART02G18600, OBART02G18640, OBART02G18650, OBART02G18670, OBART02G18680, OBART02G18690, OBART02G18710, OBART02G18770, OBART02G18860, OBART02G18880, OBART02G18890, OBART02G18940, OBART02G18950, OBART02G18980, OBART02G18990, OBART02G19050, OBART02G19060,
OBART02G19120, OBART02G19150, OBART02G19160, OBART02G19180, OBART02G19250, OBART02G19370, OBART02G19430, OBART02G19470, OBART02G19530, OBART02G19540, OBART02G19550, OBART02G19580, OBART02G19600, OBART02G19630, OBART02G19680, OBART02G19690, OBART02G19800, OBART02G19840, OBART02G19870, OBART02G20010, OBART02G20020, OBART02G20030, OBART02G20040, OBART02G20050, OBART02G20090,
OBART02G20120, OBART02G20150, OBART02G20160, OBART02G20200, OBART02G20300, OBART02G20340, OBART02G20350, OBART02G20440, OBART02G20460, OBART02G20480, OBART02G20490, OBART02G20510, OBART02G20530, OBART02G20540, OBART02G20570, OBART02G20590, OBART02G20600, OBART02G20620, OBART02G20640, OBART02G20670, OBART02G20700, OBART02G20730, OBART02G20750, OBART02G20780, OBART02G20800,
OBART02G20830, OBART02G20840, OBART02G20900, OBART02G20910, OBART02G20940, OBART02G20990, OBART02G21030, OBART02G21040, OBART02G21060, OBART02G21070, OBART02G21220, OBART02G21240, OBART02G21290, OBART02G21300, OBART02G21310, OBART02G21350, OBART02G21370, OBART02G21390, OBART02G21400, OBART02G21440, OBART02G21450, OBART02G21460, OBART02G21500, OBART02G21510, OBART02G21550,
OBART02G21600, OBART02G21700, OBART02G21710, OBART02G21740, OBART02G21760, OBART02G21770, OBART02G21790, OBART02G21810, OBART02G21850, OBART02G21890, OBART02G21920, OBART02G21980, OBART02G22010, OBART02G22090, OBART02G22100, OBART02G22180, OBART02G22220, OBART02G22290, OBART02G22300, OBART02G22310, OBART02G22410, OBART02G22430, OBART02G22450, OBART02G22500, OBART02G22570,
OBART02G22580, OBART02G22630, OBART02G22640, OBART02G22650, OBART02G22690, OBART02G22700, OBART02G22730, OBART02G22790, OBART02G22810, OBART02G22830, OBART02G22850, OBART02G22890, OBART02G22960, OBART02G22970, OBART02G23010, OBART02G23040, OBART02G23070, OBART02G23120, OBART02G23150, OBART02G23170, OBART02G23190, OBART02G23210, OBART02G23230, OBART02G23300, OBART02G23340,
OBART02G23360, OBART02G23400, OBART02G23410, OBART02G23430, OBART02G23450, OBART02G23540, OBART02G23650, OBART02G23700, OBART02G23710, OBART02G23720, OBART02G23730, OBART02G23740, OBART02G23770, OBART02G23780, OBART02G23800, OBART02G23830, OBART02G23910, OBART02G23940, OBART02G23980, OBART02G24110, OBART02G24180, OBART02G24220, OBART02G24260, OBART02G24270, OBART02G24280,
OBART02G24370, OBART02G24390, OBART02G24430, OBART02G24450, OBART02G24480, OBART02G24490, OBART02G24500, OBART02G24510, OBART02G24550, OBART02G24570, OBART02G24720, OBART02G24870, OBART02G24880, OBART02G24940, OBART02G24990, OBART02G25000, OBART02G25180, OBART02G25220, OBART02G25240, OBART02G25250, OBART02G25330, OBART02G25400, OBART02G25470, OBART02G25540, OBART02G25560,
OBART02G25570, OBART02G25580, OBART02G25600, OBART02G25610, OBART02G25630, OBART02G25700, OBART02G25780, OBART02G25880, OBART02G25890, OBART02G25900, OBART02G25910, OBART02G25960, OBART02G26000, OBART02G26010, OBART02G26050, OBART02G26190, OBART02G26220, OBART02G26260, OBART02G26270, OBART02G26280, OBART02G26340, OBART02G26370, OBART02G26380, OBART02G26390, OBART02G26410,
OBART02G26420, OBART02G26430, OBART02G26450, OBART02G26470, OBART02G26520, OBART02G26540, OBART02G26560, OBART02G26580, OBART02G26660, OBART02G26700, OBART02G26770, OBART02G26820, OBART02G26830, OBART02G26840, OBART02G26860, OBART02G26880, OBART02G26890, OBART02G26930, OBART02G26950, OBART02G27040, OBART02G27060, OBART02G27100, OBART02G27220, OBART02G27330, OBART02G27410,
OBART02G27460, OBART02G27510, OBART02G27610, OBART02G27640, OBART02G27670, OBART02G27700, OBART02G27770, OBART02G27920, OBART02G27930, OBART02G27950, OBART02G28020, OBART02G28100, OBART02G28110, OBART02G28150, OBART02G28170, OBART02G28210, OBART02G28220, OBART02G28230, OBART02G28240, OBART02G28380, OBART02G28390, OBART02G28510, OBART02G28570, OBART02G28680, OBART02G28700,
OBART02G28710, OBART02G28820, OBART02G28830, OBART02G28850, OBART02G28880, OBART02G28890, OBART02G28910, OBART02G28950, OBART02G28960, OBART02G28970, OBART02G28990, OBART02G29000, OBART02G29020, OBART02G29080, OBART02G29120, OBART02G29170, OBART02G29350, OBART02G29360, OBART02G29400, OBART02G29430, OBART02G29440, OBART02G29470, OBART02G29500, OBART02G29520, OBART02G29590,
OBART02G29630, OBART02G29640, OBART02G29750, OBART02G29810, OBART02G29830, OBART02G30000, OBART02G30050, OBART02G30090, OBART02G30160, OBART02G30220, OBART02G30250, OBART02G30270, OBART02G30300, OBART02G30380, OBART02G30400, OBART02G30410, OBART02G30430, OBART02G30460, OBART02G30570, OBART02G30620, OBART02G30650, OBART02G30660, OBART02G30700, OBART02G30720, OBART02G30730,
OBART02G30750, OBART02G30800, OBART02G30820, OBART02G30980, OBART02G30990, OBART02G31080, OBART02G31090, OBART02G31100, OBART02G31180, OBART02G31190, OBART02G31290, OBART02G31310, OBART02G31330, OBART02G31380, OBART02G31430, OBART02G31450, OBART02G31530, OBART02G31540, OBART02G31640, OBART02G31690, OBART02G31740, OBART02G31790, OBART02G31800, OBART02G31840, OBART02G31920,
OBART02G31940, OBART02G31960, OBART02G32000, OBART02G32040, OBART02G32060, OBART02G32070, OBART02G32080, OBART02G32150, OBART02G32220, OBART02G32230, OBART02G32260, OBART02G32280, OBART02G32400, OBART02G32410, OBART02G32420, OBART02G32440, OBART02G32450, OBART02G32480, OBART02G32490, OBART02G32530, OBART02G32550, OBART02G32580, OBART02G32630, OBART02G32660, OBART02G32710,
OBART02G32720, OBART02G32820, OBART02G32870, OBART02G32930, OBART02G32940, OBART02G33080, OBART02G33090, OBART02G33150, OBART02G33160, OBART02G33190, OBART02G33210, OBART02G33220, OBART02G33330, OBART02G33370, OBART02G33400, OBART02G33440, OBART02G33450, OBART02G33480, OBART02G33510, OBART02G33550, OBART02G33580, OBART02G33640, OBART02G33660, OBART02G33730, OBART02G33800,
OBART02G33850, OBART02G33910, OBART02G33960, OBART02G34050, OBART02G34240, OBART02G34270, OBART02G34280, OBART02G34320, OBART02G34340, OBART02G34380, OBART02G34390, OBART02G34420, OBART02G34470, OBART02G34520, OBART02G34530, OBART02G34590, OBART02G34600, OBART02G34660, OBART02G34680, OBART02G34690, OBART02G34780, OBART02G34910, OBART02G34920, OBART02G34990, OBART02G35050,
OBART02G35090, OBART02G35100, OBART02G35110, OBART02G35160, OBART02G35300, OBART02G35360, OBART02G35370, OBART02G35380, OBART02G35420, OBART02G35430, OBART02G35450, OBART02G35460, OBART02G35500, OBART02G35510, OBART02G35520, OBART02G35530, OBART02G35580, OBART02G35600, OBART02G35610, OBART02G35700, OBART02G35720, OBART02G35790, OBART02G35830, OBART02G35850, OBART02G35890,
OBART02G35900, OBART02G35910, OBART02G35920, OBART02G35990, OBART02G36000, OBART02G36020, OBART02G36040, OBART02G36070, OBART02G36080, OBART02G36090, OBART02G36120, OBART02G36130, OBART02G36150, OBART02G36180, OBART02G36210, OBART02G36240, OBART02G36260, OBART02G36320, OBART02G36330, OBART02G36430, OBART02G36440, OBART02G36470, OBART02G36480, OBART02G36560, OBART02G36580,
OBART02G36590, OBART02G36620, OBART02G36710, OBART02G36720, OBART02G36730, OBART02G36740, OBART02G36790, OBART02G36850, OBART02G36870, OBART02G36930, OBART02G36990, OBART02G37010, OBART02G37050, OBART02G37130, OBART02G37140, OBART02G37150, OBART02G37170, OBART02G37200, OBART02G37310, OBART02G37350, OBART02G37360, OBART02G37370, OBART02G37390, OBART02G37450, OBART02G37470,
OBART02G37490, OBART02G37520, OBART02G37530, OBART02G37560, OBART02G37580, OBART02G37600, OBART02G37620, OBART02G37640, OBART02G37650, OBART02G37660, OBART02G37680, OBART02G37730, OBART02G37760, OBART02G37790, OBART02G37810, OBART02G37820, OBART02G37830, OBART02G37860, OBART02G37870, OBART02G37880, OBART02G37910, OBART02G37940, OBART02G37950, OBART02G38010, OBART02G38030,
OBART02G38040, OBART02G38050, OBART02G38160, OBART02G38170, OBART02G38200, OBART02G38230, OBART02G38250, OBART02G38260, OBART02G38290, OBART02G38450, OBART02G38460, OBART02G38490, OBART02G38500, OBART02G38510, OBART02G38520, OBART02G38530, OBART02G38570, OBART03G00020, OBART03G00030, OBART03G00040, OBART03G00050, OBART03G00060, OBART03G00140, OBART03G00180, OBART03G00200,
OBART03G00210, OBART03G00220, OBART03G00270, OBART03G00290, OBART03G00350, OBART03G00380, OBART03G00390, OBART03G00410, OBART03G00420, OBART03G00440, OBART03G00510, OBART03G00540, OBART03G00560, OBART03G00580, OBART03G00700, OBART03G00740, OBART03G00750, OBART03G00820, OBART03G00850, OBART03G00900, OBART03G00930, OBART03G00940, OBART03G00950, OBART03G00990, OBART03G01000,
OBART03G01030, OBART03G01040, OBART03G01050, OBART03G01060, OBART03G01110, OBART03G01120, OBART03G01160, OBART03G01170, OBART03G01200, OBART03G01210, OBART03G01250, OBART03G01260, OBART03G01310, OBART03G01370, OBART03G01510, OBART03G01530, OBART03G01660, OBART03G01760, OBART03G01800, OBART03G01820, OBART03G01830, OBART03G01840, OBART03G01850, OBART03G01880, OBART03G01890,
OBART03G01950, OBART03G02000, OBART03G02010, OBART03G02020, OBART03G02030, OBART03G02070, OBART03G02280, OBART03G02290, OBART03G02300, OBART03G02310, OBART03G02380, OBART03G02430, OBART03G02610, OBART03G02760, OBART03G02780, OBART03G02920, OBART03G02930, OBART03G02940, OBART03G03010, OBART03G03110, OBART03G03160, OBART03G03210, OBART03G03250, OBART03G03260, OBART03G03280,
OBART03G03310, OBART03G03380, OBART03G03430, OBART03G03490, OBART03G03570, OBART03G03580, OBART03G03620, OBART03G03650, OBART03G03710, OBART03G03830, OBART03G04010, OBART03G04050, OBART03G04060, OBART03G04100, OBART03G04130, OBART03G04160, OBART03G04180, OBART03G04190, OBART03G04290, OBART03G04350, OBART03G04360, OBART03G04390, OBART03G04400, OBART03G04430, OBART03G04440,
OBART03G04480, OBART03G04560, OBART03G04600, OBART03G04620, OBART03G04630, OBART03G04660, OBART03G04670, OBART03G04700, OBART03G04730, OBART03G04760, OBART03G04830, OBART03G04920, OBART03G04960, OBART03G04970, OBART03G05010, OBART03G05040, OBART03G05050, OBART03G05080, OBART03G05090, OBART03G05100, OBART03G05120, OBART03G05170, OBART03G05210, OBART03G05220, OBART03G05260,
OBART03G05300, OBART03G05360, OBART03G05370, OBART03G05380, OBART03G05440, OBART03G05580, OBART03G05600, OBART03G05710, OBART03G05880, OBART03G06020, OBART03G06040, OBART03G06120, OBART03G06140, OBART03G06170, OBART03G06220, OBART03G06240, OBART03G06310, OBART03G06330, OBART03G06370, OBART03G06380, OBART03G06400, OBART03G06420, OBART03G06550, OBART03G06560, OBART03G06600,
OBART03G06730, OBART03G06760, OBART03G06800, OBART03G06920, OBART03G07010, OBART03G07140, OBART03G07190, OBART03G07210, OBART03G07230, OBART03G07240, OBART03G07250, OBART03G07330, OBART03G07340, OBART03G07370, OBART03G07410, OBART03G07420, OBART03G07460, OBART03G07490, OBART03G07500, OBART03G07510, OBART03G07520, OBART03G07530, OBART03G07570, OBART03G07580, OBART03G07610,
OBART03G07630, OBART03G07650, OBART03G07670, OBART03G07700, OBART03G07730, OBART03G07750, OBART03G07780, OBART03G07820, OBART03G07840, OBART03G07850, OBART03G07860, OBART03G07880, OBART03G07910, OBART03G07940, OBART03G07960, OBART03G08030, OBART03G08040, OBART03G08050, OBART03G08060, OBART03G08070, OBART03G08090, OBART03G08210, OBART03G08240, OBART03G08280, OBART03G08290,
OBART03G08320, OBART03G08330, OBART03G08340, OBART03G08360, OBART03G08400, OBART03G08410, OBART03G08420, OBART03G08440, OBART03G08460, OBART03G08500, OBART03G08510, OBART03G08520, OBART03G08550, OBART03G08570, OBART03G08580, OBART03G08610, OBART03G08620, OBART03G08670, OBART03G08870, OBART03G08880, OBART03G08980, OBART03G09030, OBART03G09130, OBART03G09140, OBART03G09170,
OBART03G09180, OBART03G09190, OBART03G09200, OBART03G09240, OBART03G09300, OBART03G09310, OBART03G09350, OBART03G09360, OBART03G09370, OBART03G09380, OBART03G09390, OBART03G09400, OBART03G09440, OBART03G09490, OBART03G09510, OBART03G09550, OBART03G09710, OBART03G09740, OBART03G09750, OBART03G09760, OBART03G09810, OBART03G09840, OBART03G09860, OBART03G10020, OBART03G10030,
OBART03G10040, OBART03G10050, OBART03G10070, OBART03G10080, OBART03G10090, OBART03G10100, OBART03G10130, OBART03G10170, OBART03G10290, OBART03G10310, OBART03G10430, OBART03G10450, OBART03G10530, OBART03G10560, OBART03G10570, OBART03G10670, OBART03G10680, OBART03G10800, OBART03G10810, OBART03G10880, OBART03G10910, OBART03G11030, OBART03G11070, OBART03G11210, OBART03G11250,
OBART03G11260, OBART03G11270, OBART03G11300, OBART03G11390, OBART03G11400, OBART03G11420, OBART03G11460, OBART03G11480, OBART03G11490, OBART03G11500, OBART03G11510, OBART03G11580, OBART03G11600, OBART03G11660, OBART03G11680, OBART03G11790, OBART03G11850, OBART03G11860, OBART03G11930, OBART03G11950, OBART03G11980, OBART03G12040, OBART03G12080, OBART03G12090, OBART03G12120,
OBART03G12140, OBART03G12190, OBART03G12210, OBART03G12240, OBART03G12270, OBART03G12290, OBART03G12390, OBART03G12460, OBART03G12610, OBART03G12620, OBART03G12630, OBART03G12670, OBART03G12700, OBART03G12730, OBART03G12750, OBART03G12780, OBART03G12800, OBART03G13000, OBART03G13010, OBART03G13030, OBART03G13110, OBART03G13120, OBART03G13130, OBART03G13180, OBART03G13190

Regulon: OBART05G00910 targets
